UMP biosynthesis via de novo pathway in Aliidiomarina sanyensis

Class: Pyrimidine metabolism. Proteins placed by automatic annotation (unreviewed entries).

Sub-pathway: (S)-dihydroorotate from bicarbonate
Step 1 of 3: carbamoyl-phosphate synthase (glutamine-hydrolyzing) (EC 6.3.5.5); glutaminase (EC 3.5.1.2). Genes: carA (CWE11_08745, A0A432WF11)
  hydrogencarbonate + L-glutamine + 2 ATP + H2O = carbamoyl phosphate + L-glutamate + 2 ADP + phosphate + 2 H(+) [RHEA:18633]
  L-glutamine + H2O = L-glutamate + NH4(+) [RHEA:15889]
Step 1 of 3: carbamoyl-phosphate synthase (glutamine-hydrolyzing) (EC 6.3.5.5); carbamoyl-phosphate synthase (ammonia) (EC 6.3.4.16). Genes: carB (CWE11_08740, A0A432WEV2)
  hydrogencarbonate + L-glutamine + 2 ATP + H2O = carbamoyl phosphate + L-glutamate + 2 ADP + phosphate + 2 H(+) [RHEA:18633]
  hydrogencarbonate + NH4(+) + 2 ATP = carbamoyl phosphate + 2 ADP + phosphate + 2 H(+) [RHEA:18029]
Step 2 of 3: aspartate carbamoyltransferase (EC 2.1.3.2). Genes: CWE11_09360 (A0A432WCN6)
  carbamoyl phosphate + L-aspartate = N-carbamoyl-L-aspartate + phosphate + H(+) [RHEA:20013]
Step 3 of 3: dihydroorotase (EC 3.5.2.3). Genes: pyrC (CWE11_06180, A0A432WIC3)
  (S)-dihydroorotate + H2O = N-carbamoyl-L-aspartate + H(+) [RHEA:24296]

Sub-pathway: orotate from (S)-dihydroorotate (quinone route)
Step 1 of 1: dihydroorotate dehydrogenase (quinone) (EC 1.3.5.2). Genes: pyrD (CWE11_01320, A0A432WRR4)
  (S)-dihydroorotate + a quinone = orotate + a quinol [RHEA:30187]

Sub-pathway: UMP from orotate
Step 1 of 2: orotate phosphoribosyltransferase (EC 2.4.2.10). Genes: pyrE (CWE11_08175, A0A432WG10)
  orotidine 5'-phosphate + diphosphate = orotate + 5-phospho-alpha-D-ribose 1-diphosphate [RHEA:10380]
Step 2 of 2: orotidine-5'-phosphate decarboxylase (EC 4.1.1.23). Genes: pyrF (CWE11_01730, A0A432WS17)
  orotidine 5'-phosphate + H(+) = UMP + CO2 [RHEA:11596]
